Adenosylcobalamin biosynthesis in Nocardioides marinisabuli

Class: Cofactor biosynthesis. Proteins placed by automatic annotation (unreviewed entries).

Sub-pathway: cob(II)yrinate a,c-diamide from precorrin-2 (aerobic route)
Step 9 of 10: hydrogenobyrinic acid a,c-diamide synthase (glutamine-hydrolyzing) (EC 6.3.5.9). Genes: cobB (BKA08_003794, A0A7Y9JSP1)
  hydrogenobyrinate + 2 L-glutamine + 2 ATP + 2 H2O = hydrogenobyrinate a,c-diamide + 2 L-glutamate + 2 ADP + 2 phosphate + 2 H(+) [RHEA:12544]

Sub-pathway: adenosylcobalamin from cob(II)yrinate a,c-diamide
Step 2 of 7: corrinoid adenosyltransferase (EC 2.5.1.17). Genes: BKA08_003875 (A0A7Y9F4R5)
  2 cob(II)yrinate a,c diamide + reduced [electron-transfer flavoprotein] + 2 ATP = 2 adenosylcob(III)yrinate a,c-diamide + 2 triphosphate + oxidized [electron-transfer flavoprotein] + 3 H(+) [RHEA:11528]
  2 cob(II)alamin + reduced [electron-transfer flavoprotein] + 2 ATP = 2 adenosylcob(III)alamin + 2 triphosphate + oxidized [electron-transfer flavoprotein] + 3 H(+) [RHEA:28671]
Step 5 of 7: adenosylcobinamide-phosphate guanylyltransferase (EC 2.7.7.62); adenosylcobinamide kinase (EC 2.7.1.156). Genes: BKA08_003798 (A0A7Y9JSG1)
  adenosylcob(III)inamide phosphate + GTP + H(+) = adenosylcob(III)inamide-GDP + diphosphate [RHEA:22712]
  adenosylcob(III)inamide + ATP = adenosylcob(III)inamide phosphate + ADP + H(+) [RHEA:15769]
  adenosylcob(III)inamide + GTP = adenosylcob(III)inamide phosphate + GDP + H(+) [RHEA:15765]
Step 7 of 7: adenosylcobinamide-GDP ribazoletransferase (EC 2.7.8.26). Genes: cobS (BKA08_003797, A0A7Y9JU72)
  alpha-ribazole 5'-phosphate + adenosylcob(III)inamide-GDP = adenosylcob(III)alamin 5'-phosphate + GMP + H(+) [RHEA:23560]
  alpha-ribazole + adenosylcob(III)inamide-GDP = adenosylcob(III)alamin + GMP + H(+) [RHEA:16049]

Not placed at a step:
Other members. Genes: BKA08_003800 (A0A7Y9F4L6), cobQ (BKA08_003801, A0A7Y9F4M5), BKA08_003777 (A0A7Y9F4P4), BKA08_003790 (A0A7Y9F4S7), BKA08_003789 (A0A7Y9F538), cobD (BKA08_003799, A0A7Y9F596), BKA08_003778 (A0A7Y9F6K3)
